Organism: Aspergillus uvarum CBS 121591. Proteins placed by automatic annotation (unreviewed entries).

Other members. Genes: BO82DRAFT_354214 (A0A319CCQ7)

Pathway: protein lipoylation via exogenous pathway (protein modification) in Aspergillus uvarum CBS 121591.
